One subsystem of EMBL GEMs Methylocella silvestris BL2, a genome-scale metabolic model of Methylocella silvestris BL2: 5 reactions and 7 genes.
The model file names no subsystems; reactions are grouped by the subsystem or pathway that their identifiers have in BiGG, VMH, KEGG or MetaCyc, so a group may be only a fragment of its pathway.

reaction | equation | compartment | EC | gene rule | PMID
Methylglyoxal synthase | Dihydroxyacetone phosphate → Methylglyoxal + Phosphate | cytosol | 4.2.3.3 | none (spontaneous) | -
Aldose reductase (methylglyoxal) | H+ + Methylglyoxal + NADPH → Acetol + NADP+ | cytosol | 1.1.1.- | WP_012589728.1 or WP_012592186.1 or WP_012592311.1 | -
L-Lactaldehyde:NADP+ 1-oxidoreductase | H+ + Methylglyoxal + NADPH → L-Lactaldehyde + NADP+ | cytosol | 1.2.1.49 | WP_012590991.1 | -
Lactoylglutathione lyase | Reduced glutathione + Methylglyoxal → (R)-S-Lactoylglutathione | cytosol | 4.4.1.5 | WP_012589250.1 or WP_012590661.1 | -
Hydroxyacylglutathione hydrolase | H2O + (R)-S-Lactoylglutathione → Reduced glutathione + H+ + D-Lactate | cytosol | 3.1.2.6 | WP_012591638.1 | -

Subsystem: Methylglyoxal Metabolism